Glycosylphosphatidylinositol-anchor biosynthesis in Entamoeba invadens IP1

Class: Glycolipid biosynthesis. Proteins placed by automatic annotation (unreviewed entries).

Other members. Genes: EIN_283860 (L7FJW9), EIN_174010 (A0A0A1TW66), EIN_492690 (A0A0A1U4A5), EIN_390860 (A0A0A1UB82), EIN_369680 (A0A0A1UBP4), EIN_047770 (A0A0A1UDE5), EIN_381010 (A0A0A1UG18), EIN_429650 (A0A0A1UGV3)
